Organism: Melanocharis versteri. Proteins placed by automatic annotation (unreviewed entries).

Member: glycogen(starch) synthase (EC 2.4.1.11). Genes: Gys2 (MELVER_R04150, A0A7K7ZLX4)
  [(1->4)-alpha-D-glucosyl](n) + UDP-alpha-D-glucose = [(1->4)-alpha-D-glucosyl](n+1) + UDP + H(+) [RHEA:18549]
Member: UTP--glucose-1-phosphate uridylyltransferase (EC 2.7.7.9). Genes: Ugp2 (MELVER_R10958, A0A7K7ZC03)
  alpha-D-glucose 1-phosphate + UTP + H(+) = UDP-alpha-D-glucose + diphosphate [RHEA:19889]

Pathway: glycogen biosynthesis (glycan biosynthesis) in Melanocharis versteri.
